Organism: Mus musculus (translated from human by orthology)

Regulation collected from pathway and interaction resources:
1. Binding partners, no direction known: Gm55359 [HPRD, HuRI, IntAct, SPIKE; PMID 16189514, 25416956, 32296183, 17145710]; H2-D1 [HINT, HPRD, SPIKE; PMID 15537658, 19177349, 8647853, 10363990, 16189514]; H2-D1 [HINT, HPRD, SPIKE; PMID 15537658, 19177349, 8647853, 10363990, 16189514]; H2-D1 [HINT, HPRD, SPIKE; PMID 15537658, 19177349, 8647853, 10363990, 16189514]; H2-D1 [HINT, HPRD, SPIKE; PMID 15537658, 19177349, 8647853, 10363990, 16189514]; H2-D1 [HINT, HPRD, SPIKE; PMID 15537658, 19177349, 8647853, 10363990, 16189514]; H2-Q10 [HINT, HPRD, SPIKE; PMID 15537658, 19177349, 8647853, 10363990, 16189514]; H2-Q7 [HINT, HPRD, SPIKE; PMID 15537658, 19177349, 8647853, 10363990, 16189514]; H2-T5 [HINT, HPRD, SPIKE; PMID 15537658, 19177349, 8647853, 10363990, 16189514]; Hdac1 [HPRD, NetPath; PMID 15316101]; Mief1 [HPRD, HuRI, IntAct, SPIKE; PMID 16189514, 25416956, 32296183, 17145710]; Ncoa2 [Cui2007, Wang]; Sh3glb2 [HPRD, IntAct, SPIKE; PMID 16189514, 27107012]; Snw1 [CancerCellMap, Cui2007, HINT, HPRD, Lit-BM-17, Wang; PMID 15316101, 28459460]; Trim31 [HINT, HPRD, IntAct, Lit-BM-17, SPIKE; PMID 25590999, 16189514, 25416956]; Uqcrb [HPRD, SPIKE; PMID 16189514]

Target: Magea3
Identifier: Q6T340